Regulon: MNEG_7026 targets
Species: Monoraphidium neglectum
Database: PlantRegMap
Product: Dof zinc finger protein DOF1.5
Method: promoter scan with the factor's binding motif, no further support

Genes with the motif in their promoter (851):
MNEG_7909, MNEG_6157, MNEG_7978, MNEG_2644, MNEG_1652, MNEG_0127, MNEG_14190, MNEG_6305, MNEG_16745, MNEG_11742, MNEG_13286, MNEG_13813, MNEG_1413, MNEG_8892, MNEG_2515, MNEG_12489, MNEG_10984, MNEG_16814, MNEG_8424, MNEG_12599, MNEG_10332, MNEG_2169, MNEG_2803, MNEG_0298, MNEG_3425,
MNEG_1592, MNEG_6730, MNEG_11593, MNEG_5677, MNEG_14881, MNEG_9170, MNEG_3900, MNEG_7116, MNEG_15752, MNEG_5222, MNEG_0846, MNEG_t16865, MNEG_12875, MNEG_4366, MNEG_2700, MNEG_0705, MNEG_6580, MNEG_14031, MNEG_2832, MNEG_5973, MNEG_16811, MNEG_2874, MNEG_1802, MNEG_2113, MNEG_10663,
MNEG_14568, MNEG_6374, MNEG_11776, MNEG_0854, MNEG_4743, MNEG_13892, MNEG_2390, MNEG_3179, MNEG_5641, MNEG_14601, MNEG_6694, MNEG_16813, MNEG_11306, MNEG_15018, MNEG_0084, MNEG_0832, MNEG_12470, MNEG_2990, MNEG_6006, MNEG_5244, MNEG_10834, MNEG_15697, MNEG_11207, MNEG_7778, MNEG_12523,
MNEG_5145, MNEG_11210, MNEG_13460, MNEG_8016, MNEG_3042, MNEG_6923, MNEG_6255, MNEG_13328, MNEG_11938, MNEG_11936, MNEG_5546, MNEG_3023, MNEG_9635, MNEG_10283, MNEG_4225, MNEG_4322, MNEG_11862, MNEG_0188, MNEG_0512, MNEG_7490, MNEG_13271, MNEG_7612, MNEG_0152, MNEG_7722, MNEG_14085,
MNEG_8116, MNEG_11460, MNEG_10755, MNEG_6122, MNEG_9535, MNEG_9625, MNEG_7588, MNEG_1055, MNEG_15097, MNEG_7166, MNEG_8654, MNEG_4655, MNEG_13130, MNEG_4352, MNEG_13545, MNEG_4896, MNEG_11896, MNEG_4576, MNEG_12576, MNEG_0805, MNEG_13421, MNEG_16816, MNEG_1019, MNEG_9920, MNEG_9391,
MNEG_9680, MNEG_10171, MNEG_0319, MNEG_16818, MNEG_12189, MNEG_10508, MNEG_7115, MNEG_8121, MNEG_14318, MNEG_11374, MNEG_16812, MNEG_8496, MNEG_12553, MNEG_2187, MNEG_15476, MNEG_16820, MNEG_10611, MNEG_12469, MNEG_3662, MNEG_12960, MNEG_5489, MNEG_6487, MNEG_7707, MNEG_3117, MNEG_10084,
MNEG_4231, MNEG_16662, MNEG_4482, MNEG_0999, MNEG_4731, MNEG_1587, MNEG_14630, MNEG_6148, MNEG_6380, MNEG_3313, MNEG_6032, MNEG_3431, MNEG_11926, MNEG_7708, MNEG_1682, MNEG_14025, MNEG_16499, MNEG_1771, MNEG_6878, MNEG_13190, MNEG_2667, MNEG_1379, MNEG_2656, MNEG_10231, MNEG_10518,
MNEG_12346, MNEG_9977, MNEG_5196, MNEG_12481, MNEG_4471, MNEG_t16831, MNEG_11974, MNEG_14116, MNEG_8746, MNEG_6261, MNEG_8438, MNEG_7817, MNEG_15402, MNEG_9429, MNEG_1804, MNEG_7623, MNEG_13016, MNEG_7893, MNEG_9430, MNEG_2550, MNEG_t16858, MNEG_11577, MNEG_1237, MNEG_8949, MNEG_0129,
MNEG_1017, MNEG_t16852, MNEG_16824, MNEG_2829, MNEG_13487, MNEG_10073, MNEG_7004, MNEG_16031, MNEG_5188, MNEG_1178, MNEG_7959, MNEG_3795, MNEG_5945, MNEG_7540, MNEG_0137, MNEG_11157, MNEG_3025, MNEG_9054, MNEG_4762, MNEG_14923, MNEG_12682, MNEG_4145, MNEG_15404, MNEG_t16842, MNEG_8127,
MNEG_3935, MNEG_6945, MNEG_4239, MNEG_1230, MNEG_2527, MNEG_8453, MNEG_0541, MNEG_3203, MNEG_4063, MNEG_14225, MNEG_14856, MNEG_15828, MNEG_12912, MNEG_6944, MNEG_0858, MNEG_9606, MNEG_8358, MNEG_9055, MNEG_15222, MNEG_1834, MNEG_t16876, MNEG_7493, MNEG_6803, MNEG_16443, MNEG_6468,
MNEG_0493, MNEG_1702, MNEG_7882, MNEG_14566, MNEG_3327, MNEG_1784, MNEG_t16833, MNEG_0971, MNEG_6386, MNEG_12577, MNEG_0466, MNEG_0110, MNEG_10331, MNEG_11720, MNEG_t16868, MNEG_4780, MNEG_11705, MNEG_6531, MNEG_1466, MNEG_12218, MNEG_0900, MNEG_13757, MNEG_2794, MNEG_5434, MNEG_15065,
MNEG_12775, MNEG_0715, MNEG_0491, MNEG_4647, MNEG_5556, MNEG_11220, MNEG_2683, MNEG_6063, MNEG_3582, MNEG_7965, MNEG_10378, MNEG_6877, MNEG_10501, MNEG_3135, MNEG_1177, MNEG_6181, MNEG_9539, MNEG_14395, MNEG_14638, MNEG_12721, MNEG_8529, MNEG_5525, MNEG_9497, MNEG_4319, MNEG_4204,
MNEG_7723, MNEG_3199, MNEG_11817, MNEG_1491, MNEG_6822, MNEG_11857, MNEG_2782, MNEG_16091, MNEG_12855, MNEG_5752, MNEG_4894, MNEG_7108, MNEG_12053, MNEG_2998, MNEG_3092, MNEG_6306, MNEG_2499, MNEG_t16866, MNEG_10420, MNEG_7569, MNEG_14430, MNEG_11354, MNEG_1453, MNEG_2549, MNEG_t16855,
MNEG_11955, MNEG_3352, MNEG_5953, MNEG_11779, MNEG_1029, MNEG_6041, MNEG_4781, MNEG_14070, MNEG_7535, MNEG_4706, MNEG_4470, MNEG_6372, MNEG_10269, MNEG_3616, MNEG_12841, MNEG_8655, MNEG_0571, MNEG_4363, MNEG_9836, MNEG_16692, MNEG_1911, MNEG_14614, MNEG_1231, MNEG_1814, MNEG_16043,
MNEG_8587, MNEG_4926, MNEG_14352, MNEG_2168, MNEG_7808, MNEG_0131, MNEG_6486, MNEG_2268, MNEG_15007, MNEG_15579, MNEG_0362, MNEG_11194, MNEG_12029, MNEG_0151, MNEG_12570, MNEG_14224, MNEG_4002, MNEG_13738, MNEG_4025, MNEG_11590, MNEG_6843, MNEG_5187, MNEG_4653, MNEG_14418, MNEG_10063,
MNEG_0047, MNEG_1060, MNEG_5484, MNEG_11106, MNEG_8598, MNEG_6345, MNEG_5975, MNEG_12763, MNEG_10709, MNEG_0983, MNEG_3264, MNEG_5782, MNEG_3044, MNEG_2496, MNEG_0399, MNEG_9826, MNEG_4130, MNEG_2681, MNEG_2171, MNEG_2416, MNEG_6120, MNEG_0032, MNEG_1412, MNEG_10449, MNEG_14120,
MNEG_3239, MNEG_2571, MNEG_10579, MNEG_8246, MNEG_2497, MNEG_14071, MNEG_6527, MNEG_4070, MNEG_0543, MNEG_10911, MNEG_11483, MNEG_4421, MNEG_1477, MNEG_10552, MNEG_2389, MNEG_16730, MNEG_6102, MNEG_3485, MNEG_7838, MNEG_10656, MNEG_4123, MNEG_3267, MNEG_2793, MNEG_5238, MNEG_4240,
MNEG_3406, MNEG_12527, MNEG_8823, MNEG_9788, MNEG_10038, MNEG_15005, MNEG_13254, MNEG_3711, MNEG_1998, MNEG_3833, MNEG_12800, MNEG_3386, MNEG_10029, MNEG_15022, MNEG_7924, MNEG_16744, MNEG_5498, MNEG_13958, MNEG_t16872, MNEG_6119, MNEG_1620, MNEG_9340, MNEG_12088, MNEG_4866, MNEG_12621,
MNEG_14672, MNEG_16821, MNEG_3138, MNEG_t16856, MNEG_8429, MNEG_11206, MNEG_8798, MNEG_8557, MNEG_4930, MNEG_14774, MNEG_16742, MNEG_5364, MNEG_5554, MNEG_3375, MNEG_9897, MNEG_7607, MNEG_13646, MNEG_8105, MNEG_0107, MNEG_1985, MNEG_13249, MNEG_14191, MNEG_10536, MNEG_6254, MNEG_3615,
MNEG_4486, MNEG_1380, MNEG_15662, MNEG_6798, MNEG_0486, MNEG_8731, MNEG_13347, MNEG_t16870, MNEG_4881, MNEG_3721, MNEG_12979, MNEG_10199, MNEG_0189, MNEG_0612, MNEG_2234, MNEG_8727, MNEG_t16871, MNEG_7716, MNEG_5442, MNEG_8977, MNEG_5944, MNEG_0942, MNEG_3598, MNEG_12856, MNEG_8918,
MNEG_12388, MNEG_13506, MNEG_0153, MNEG_3641, MNEG_3337, MNEG_0645, MNEG_1798, MNEG_2002, MNEG_11589, MNEG_3873, MNEG_15910, MNEG_3363, MNEG_3628, MNEG_5112, MNEG_1681, MNEG_10115, MNEG_9246, MNEG_4979, MNEG_10145, MNEG_5043, MNEG_13481, MNEG_11812, MNEG_8329, MNEG_8981, MNEG_4320,
MNEG_9613, MNEG_6082, MNEG_4555, MNEG_11603, MNEG_4524, MNEG_1369, MNEG_3200, MNEG_4247, MNEG_14386, MNEG_10114, MNEG_1024, MNEG_1644, MNEG_9257, MNEG_3053, MNEG_13356, MNEG_15684, MNEG_6183, MNEG_2560, MNEG_7928, MNEG_12316, MNEG_13935, MNEG_11013, MNEG_5614, MNEG_9051, MNEG_11872,
MNEG_3668, MNEG_7156, MNEG_13350, MNEG_7929, MNEG_5615, MNEG_2167, MNEG_12391, MNEG_14150, MNEG_10479, MNEG_0078, MNEG_12844, MNEG_14227, MNEG_1242, MNEG_5278, MNEG_6815, MNEG_11065, MNEG_2814, MNEG_2438, MNEG_10064, MNEG_12699, MNEG_10904, MNEG_1241, MNEG_0351, MNEG_11375, MNEG_15312,
MNEG_9919, MNEG_1036, MNEG_3669, MNEG_8353, MNEG_t16861, MNEG_2193, MNEG_2233, MNEG_0467, MNEG_10480, MNEG_14140, MNEG_0734, MNEG_9026, MNEG_6413, MNEG_3834, MNEG_14983, MNEG_9993, MNEG_2400, MNEG_12257, MNEG_8303, MNEG_t16873, MNEG_5716, MNEG_9194, MNEG_1292, MNEG_1744, MNEG_3528,
MNEG_5570, MNEG_13398, MNEG_1815, MNEG_3764, MNEG_10862, MNEG_5310, MNEG_8556, MNEG_4411, MNEG_0218, MNEG_1409, MNEG_4565, MNEG_1955, MNEG_10535, MNEG_12662, MNEG_9250, MNEG_12117, MNEG_1021, MNEG_5422, MNEG_0046, MNEG_6760, MNEG_14742, MNEG_15145, MNEG_7284, MNEG_1422, MNEG_3530,
MNEG_1006, MNEG_1824, MNEG_13528, MNEG_11693, MNEG_12661, MNEG_2479, MNEG_6842, MNEG_15546, MNEG_8815, MNEG_10367, MNEG_4942, MNEG_6243, MNEG_10234, MNEG_2404, MNEG_9135, MNEG_11403, MNEG_3965, MNEG_10499, MNEG_2182, MNEG_t16863, MNEG_13559, MNEG_13373, MNEG_10741, MNEG_10005, MNEG_10225,
MNEG_8979, MNEG_t16839, MNEG_8917, MNEG_0297, MNEG_16126, MNEG_10894, MNEG_6295, MNEG_12422, MNEG_5250, MNEG_11141, MNEG_12578, MNEG_2185, MNEG_10365, MNEG_0172, MNEG_1288, MNEG_2570, MNEG_10224, MNEG_2659, MNEG_8352, MNEG_5979, MNEG_11518, MNEG_13351, MNEG_11706, MNEG_8462, MNEG_t16864,
MNEG_4554, MNEG_10580, MNEG_1294, MNEG_1673, MNEG_12361, MNEG_13348, MNEG_4042, MNEG_8444, MNEG_4120, MNEG_13355, MNEG_9583, MNEG_16340, MNEG_8304, MNEG_12843, MNEG_13442, MNEG_16825, MNEG_9237, MNEG_1494, MNEG_4206, MNEG_12637, MNEG_13157, MNEG_8517, MNEG_16263, MNEG_0849, MNEG_11984,
MNEG_2307, MNEG_1044, MNEG_3837, MNEG_12393, MNEG_4607, MNEG_6309, MNEG_10752, MNEG_16114, MNEG_9743, MNEG_2001, MNEG_t16859, MNEG_3369, MNEG_7093, MNEG_9837, MNEG_6695, MNEG_3619, MNEG_0941, MNEG_11719, MNEG_16743, MNEG_8338, MNEG_12588, MNEG_10854, MNEG_13770, MNEG_8387, MNEG_0899,
MNEG_12896, MNEG_14429, MNEG_2533, MNEG_t16869, MNEG_16817, MNEG_10733, MNEG_3031, MNEG_10045, MNEG_16277, MNEG_11339, MNEG_4629, MNEG_10651, MNEG_3516, MNEG_7824, MNEG_11397, MNEG_16352, MNEG_4707, MNEG_0023, MNEG_0033, MNEG_2471, MNEG_10285, MNEG_4793, MNEG_2052, MNEG_10282, MNEG_12299,
MNEG_12572, MNEG_10721, MNEG_4835, MNEG_3629, MNEG_0706, MNEG_t16867, MNEG_6054, MNEG_7558, MNEG_5845, MNEG_10646, MNEG_8547, MNEG_1442, MNEG_13792, MNEG_0923, MNEG_15200, MNEG_13550, MNEG_2525, MNEG_4915, MNEG_7331, MNEG_2674, MNEG_7736, MNEG_0296, MNEG_9551, MNEG_3062, MNEG_6785,
MNEG_7979, MNEG_5203, MNEG_2790, MNEG_0540, MNEG_0646, MNEG_6325, MNEG_11135, MNEG_16819, MNEG_11127, MNEG_3497, MNEG_1656, MNEG_12675, MNEG_13753, MNEG_0417, MNEG_12000, MNEG_15132, MNEG_7897, MNEG_6529, MNEG_9540, MNEG_6446, MNEG_3111, MNEG_0952, MNEG_2906, MNEG_10467, MNEG_8994,
MNEG_10324, MNEG_4692, MNEG_0398, MNEG_14159, MNEG_12190, MNEG_8158, MNEG_10046, MNEG_7691, MNEG_8750, MNEG_4850, MNEG_4167, MNEG_13829, MNEG_5520, MNEG_14798, MNEG_2796, MNEG_3567, MNEG_12580, MNEG_13507, MNEG_9584, MNEG_11571, MNEG_14538, MNEG_0852, MNEG_4228, MNEG_2399, MNEG_12796,
MNEG_16636, MNEG_7840, MNEG_15985, MNEG_11937, MNEG_14539, MNEG_11105, MNEG_13655, MNEG_5279, MNEG_1163, MNEG_2318, MNEG_10284, MNEG_4435, MNEG_4215, MNEG_10198, MNEG_14458, MNEG_9399, MNEG_10185, MNEG_t16850, MNEG_8572, MNEG_2310, MNEG_9860, MNEG_1072, MNEG_5087, MNEG_11611, MNEG_16254,
MNEG_9307
